Thiamine metabolism in Clostridium dakarense FF1
Subsystem of AGORA2 Clostridium dakarense FF1, a genome-scale metabolic model of Clostridium dakarense FF1, version 2.01. It holds 6 reactions and 11 genes.

1. 4-amino-5-hydroxymethyl-2-methylpyrimidine synthetase (AHMMPS)
   5-amino-1-(5-phospho-D-ribosyl)imidazole + H2O => 4-Amino-5-hydroxymethyl-2-methylpyrimidine + glycolaldehyde + 0.5 O2 + phosphate  (cytosol)
   Genes: BN899_RS10280
   MetaNetX MNXR80464

2. hydroxymethylpyrimidine kinase (ATP) (HMPK1), EC 2.7.1.49
   4-Amino-5-hydroxymethyl-2-methylpyrimidine + ATP => 4-Amino-2-methyl-5-phosphomethylpyrimidine + ADP + H+  (cytosol)
   Genes: BN899_RS05780
   MetaNetX MNXR2985

3. phosphomethylpyrimidine kinase (PMPK), EC 2.7.4.7
   4-Amino-2-methyl-5-phosphomethylpyrimidine + ATP => 2-Methyl-4-amino-5-hydroxymethylpyrimidine diphosphate + ADP  (cytosol)
   Genes: BN899_RS05780
   MetaNetX MNXR69768

4. 4-amino-2-methyl-5-phosphomethylpyrimidine synthetase (AMPMS2)
   5-amino-1-(5-phospho-D-ribosyl)imidazole + H2O + NAD+ => 4-Amino-2-methyl-5-phosphomethylpyrimidine + 2 Formate + 3 H+ + NADH  (cytosol)
   MetaNetX MNXR68362

5. thiazole phosphate synthesis (THZPSN)
   ATP + L-cysteine + 1-deoxy-D-xylulose 5-phosphate + L-tyrosine => 4-Hydroxy-benzyl alcohol + 4-Methyl-5-(2-phosphoethyl)-thiazole + L-alanine + AMP + CO2 + H2O + H+ + Diphosphate  (cytosol)
   Genes: BN899_RS10265 and unknown gene and BN899_RS10270 and unknown genes and (BN899_RS06620 or BN899_RS01790 or BN899_RS14615 or BN899_RS02110 or BN899_RS06900 or BN899_RS15925)
   MetaNetX MNXR69971

6. Thiamin Pyrophosphokinase (Ec 2.7.6.2) (TMDPK)
   ATP + Thiamin => AMP + H+ + Thiamine diphosphate  (cytosol)
   Genes: BN899_RS01165
   KEGG R00619; MetaNetX MNXR104886